EMBL GEMs Colwellia chukchiensis CGMCC1 9127, a genome-scale metabolic model of Colwellia chukchiensis CGMCC1 9127: subsystems with one or two reactions
The model file names no subsystems; reactions are grouped by the subsystem or pathway that their identifiers have in BiGG, VMH, KEGG or MetaCyc, so a group may be only a fragment of its pathway.

Benzoate degradation
1. 3-oxoadipyl-CoA thiolase, EC 2.3.1.174
   CoA + 3-Oxoadipyl-CoA => Acetyl-CoA + Succinyl-CoA  (cytosol)

Urea cycle and metabolism of amino groups
1. 4-Aminobutyraldehyde:NAD+ oxidoreductase, EC 1.2.1.3
   4-Aminobutanal + H2O + NADP+ => 4-Aminobutanoate + 2 H+ + NADPH  (cytosol)
   Genes: WP_085283189.1

Lipids
1. Acetyl CoA C acyltransferase  dodecanoyl CoA
   Acetyl-CoA + Dodecanoyl CoA n C120CoA <=> 3-Oxotetradecanoyl-CoA + CoA  (cytosol)
2. Acyl CoA dehydrogenase  dodecanoyl CoA
   NAD+ + Dodecanoyl CoA n C120CoA <=> H+ + NADH + Trans Dodec 2 enoyl CoA  (cytosol)
   Genes: WP_085282105.1

Aminosugars metabolism
1. Phosphoacetylglucosamine mutase, EC 5.4.2.3
   N-Acetyl-D-glucosamine 6-phosphate <=> N-Acetyl-D-glucosamine 1-phosphate  (cytosol)

Fatty Acid Degradation
1. Acyl-CoA dehydrogenase (butanoyl-CoA), EC 1.3.99.2
   Crotonoyl-CoA + H+ + NADH => Butanoyl-CoA + NAD+  (cytosol)
   Genes: WP_085282105.1 or WP_085284791.1
2. Acyl-CoA dehydrogenase (hexanoyl-CoA), EC 1.3.1.44
   H+ + Trans-Hex-2-enoyl-CoA + NADH => Hexanoyl-CoA (n-C6:0CoA) + NAD+  (cytosol)
   Genes: WP_085282105.1 or WP_085284650.1

Vitamins and Cofactor Biosynthesis
1. Acyl Carrier Protein Synthase, EC 3.6.1.-
   CoA + H2O => 2 H+ + Pantetheine 4'-phosphate + Adenosine 3',5'-bisphosphate  (cytosol)
   Genes: WP_085282994.1
2. 5,10-methylenetetrahydrofolate reductase (FADH2), EC 1.7.99.5
   FADH2 + H+ + 5,10-Methylenetetrahydrofolate => 5-Methyltetrahydrofolate + FAD  (cytosol)

Coenzymes and prosthetic groups
1. 4 amino 5 hydroxymethyl 2 methylpyrimidine synthetase
   5-amino-1-(5-phospho-D-ribosyl)imidazole + H2O => 4-Amino-5-hydroxymethyl-2-methylpyrimidine + Glycolaldehyde + 0.5 O2 + Phosphate  (cytosol)

IMP Biosynthesis
1. Phosphoribosylaminoimidazole carboxylase, EC 4.1.1.21
   5-amino-1-(5-phospho-D-ribosyl)imidazole + CO2 <=> 5-amino-1-(5-phospho-D-ribosyl)imidazole-4-carboxylate + H+  (cytosol)
   Genes: WP_085285228.1 and WP_085285229.1

TCA cycle
1. Pyruvate dehydrogenase (dihydrolipoamide dehydrogenase) reversible, EC 1.8.1.4
   NAD+ + Dihydrolipoamide => H+ + NADH + Lipoamide  (cytosol)
2. Oxoglutarate dehydrogenase (lipoamide), EC 1.2.4.2
   2-Oxoglutarate + H+ + Lipoamide <=> CO2 + S Succinyldihydrolipoamide  (cytosol)

Redox Metabolism
1. Aldehyde dehydrogenase  formaldehyde  NAD, EC 1.2.1.46
   Formaldehyde + H2O + NAD+ => Formate + 2 H+ + NADH  (cytosol)
   Genes: WP_085283021.1

Tryptophan metabolism
1. Aldehyde dehydrogenase (indole-3-acetaldehyde, NAD), EC 1.2.1.3
   H2O + NAD+ + Indole 3 acetaldehyde => 2 H+ + NADH + Indole 3 acetate  (cytosol)
   Genes: WP_085284652.1
2. Tryptophan transaminase, EC 2.6.1.27
   2-Oxoglutarate + L-Tryptophan <=> L-Glutamate + Indolepyruvate  (cytosol)
   Genes: WP_085285768.1

Glycine, serine and threonine metabolism
1. Betaine-aldehyde dehydrogenase, EC 1.2.1.8
   Betaine aldehyde + H2O + NAD+ => Glycine betaine + 2 H+ + NADH  (cytosol)
   Genes: WP_085285086.1
2. SER AL, EC 4.3.1.19
   L-Serine => H+ + Pyruvate + Ammonia  (cytosol)
   Genes: WP_085286010.1

Alternate Carbon and Nitrogen source, Amines and Polyamines Metabolism
1. Betaine-aldehyde dehydrogenase, EC 1.2.1.8
   Betaine aldehyde + H2O + NADP+ => Glycine betaine + 2 H+ + NADPH  (cytosol)
   Genes: WP_085285086.1
2. CHOLINE-SULFATASE-RXN, EC 3.1.6.6
   H2O + Choline sulfate => Choline + H+ + Sulfate  (cytosol)
   Genes: WP_085284148.1

Cellulose Metabolism
1. Cellobiose phosphorylase, EC 2.4.1.20
   Phosphate + Cellobiose <=> D-Glucose 1-phosphate + D-Glucose  (cytosol)

Other Amino Acid Metabolism
1. Choline dehydrogenase, EC 1.1.1.1
   Choline + NAD+ => Betaine aldehyde + H+ + NADH  (cytosol)
   Genes: WP_085283195.1
2. G glutamyltransferase, EC 2.3.2.2
   L-Alanine + Reduced glutathione => Cys-Gly + 5 L Glutamyl L alanine  (cytosol)
   Genes: WP_085282654.1 and WP_085284667.1

Glycerolipid metabolism
1. Dihydroxyacetone kinase, EC 2.7.1.29
   ATP + Dihydroxyacetone => ADP + Dihydroxyacetone phosphate + H+  (cytosol)
   Genes: WP_085284616.1
2. D-Glyceraldehyde dehydrogenase, EC 1.2.1.3
   D-Glyceraldehyde + H2O + NAD+ => (R)-Glycerate + 2 H+ + NADH  (cytosol)
   Genes: WP_085283021.1 or WP_085283189.1 or WP_085284652.1

Folate biosynthesis
1. Dihydroneopterin aldolase
   Dihydroneopterin => Glycolaldehyde + 2 Amino 4 hydroxy 6 hydroxymethyl 7 8 dihydropteridine  (cytosol)
   Genes: WP_085283461.1
2. Dihydropteroate synthase
   4-Aminobenzoate + 2 Amino 4 hydroxy 6 hydroxymethyl 7 8 dihydropteridine => Dihydropteroate + H2O  (cytosol)
   Genes: WP_085286088.1

Riboflavin metabolism
1. GTP cyclohydrolase II
   GTP + 3 H2O => Formate + 2 H+ + Diphosphate + 2 5 Diamino 6 hydroxy 4 5 phosphoribosylamino pyrimidine  (cytosol)
   Genes: WP_085283255.1
2. Diaminohydroxyphosphoribosylaminopyrimidine deaminase
   H+ + H2O + 2 5 Diamino 6 hydroxy 4 5 phosphoribosylamino pyrimidine => 5-Amino-6-(5'-phosphoribosylamino)uracil + Ammonium  (cytosol)
   Genes: WP_085282191.1

Tetrahydrobiopterin
1. 6,7-dihydropteridine reductase, EC 1.5.1.34
   H+ + NADH + 6,7-Dihydrobiopterin => NAD+ + Tetrahydrobiopterin  (cytosol)

Methane metabolism
1. Formate dehydrogenase, EC 1.2.1.2
   Formate + NAD+ => CO2 + NADH  (cytosol)
   Genes: WP_085284692.1 and WP_085285730.1

Energy Metabolism
1. Quinon:iron(III) oxidoreductase
   2 Fe3+ [extracellular space] + Ubiquinol [cytosol] => 2 Fe2+ [extracellular space] + 2 H+ [extracellular space] + Ubiquinone [cytosol]
2. Ferredoxin NADH linked hydrogenase
   3 H+ + NADH + Ferredoxin (reduced form 4:2) => 2 H2 + NAD+ + Ferredoxin (oxidized form 4:2)  (cytosol)

Iron uptake and metabolism
1. Flavodoxin reductase (NADPH)
   2 Flavodoxin semi oxidized + NADPH => 2 Flavodoxin reduced + H+ + NADP+  (cytosol)
   Genes: (WP_085283915.1 and WP_085284811.1) or (WP_085284811.1 and WP_085285392.1)

Membrane Metabolism
1. GGLUCT2
   5 L Glutamyl L alanine => L-Alanine + 5-Oxoproline  (cytosol)

Galactose metabolism
1. Beta-glucuronidase (tryptophanyl)
   H2O + Tryptophanyl-beta-D-glucuronide => D-Glucuronate + H+ + L-Tryptophan  (cytosol)
2. Glucuronosyltransferase (tryptophanyl)
   L-Tryptophan + UDP-D-glucuronate <=> UDP + Tryptophanyl-beta-D-glucuronide  (cytosol)

Glyoxylate and dicarboxylate metabolism
1. Glycolate oxidase, EC 1.1.3.15
   Glycolate + O2 => Glyoxylate + Hydrogen peroxide  (cytosol)
   Genes: WP_085285088.1
2. Glyoxylate oxidase
   Glyoxylate + H2O + NAD+ => 2 H+ + NADH + Oxalate  (cytosol)
   Genes: WP_085283021.1 or WP_085283189.1

Glutathione metabolism
1. Glutathione peridoxase, EC 1.11.1.9
   2 Reduced glutathione + Hydrogen peroxide => Oxidized glutathione + 2 H2O  (cytosol)
   Genes: WP_085282119.1 or WP_085285770.1
2. 5-Oxoproline amidohydrolase (ATP-hydrolysing) (ir), EC 3.5.2.9
   ATP + 2 H2O + 5-Oxoproline => ADP + L-Glutamate + H+ + Phosphate  (cytosol)
   Genes: WP_085283380.1 or WP_085283382.1

Butanoate metabolism
1. HCO3 equilibration reaction, EC 4.2.1.1
   CO2 + H2O <=> H+ + Bicarbonate  (cytosol)
   Genes: WP_085283124.1 (can also be spontaneous)

Terpenoid backbone biosynthesis
1. Hydroxymethylglutaryl-CoA lyase, EC 4.1.3.4
   Hydroxymethylglutaryl CoA => Acetoacetate + Acetyl-CoA  (cytosol)
   Genes: WP_085285535.1

Citrate cycle (TCA cycle)
1. Isocitrate dehydrogenase (NAD), EC 1.1.1.41
   Isocitrate + NAD+ <=> 2-Oxoglutarate + CO2 + NADH  (cytosol)
   Genes: WP_085284246.1

Laminarine Metabolism
1. Laminarinase (extracellular)
   14 H2O + Laminarin (n=30 repeat units, beta -1,3 glc) => 15 Laminaribiose  (extracellular space)
   Genes: WP_085285311.1

Polyprenyl Metabolism
1. 2C-methyl-D-erythritol 2,4 cyclodiphosphate dehydratase
   2-C-methyl-D-erythritol 2,4-cyclodiphosphate + H+ => 1-hydroxy-2-methyl-2-(E)-butenyl 4-diphosphate + H2O  (cytosol)
   Genes: WP_085283535.1

1 2 Propanediol Catabolism
1. Methylmalonate-semialdehyde dehydrogenase (propanol), EC 1.2.1.87
   CoA + NAD+ + Propanal <=> H+ + NADH + Propanoyl-CoA  (cytosol)

Wood Ljungadhl Pathway
1. 5,10-methylenetetrahydrofolate reductase (Ferredoxin) Electron bifurcating
   H+ + 5,10-Methylenetetrahydrofolate + 2 NADH + Ferredoxin (oxidized form 4:2) <=> 5-Methyltetrahydrofolate + 2 NAD+ + Ferredoxin (reduced form 4:2)  (cytosol)

Oxidoreduction of electron transfer metabolites
1. NADH dehydrogenase (ubiquinone-8 & 3.5 protons), EC 1.6.5.3
   4.5 H+ [cytosol] + NADH [cytosol] + Ubiquinone-8 [cytosol] => NAD+ [cytosol] + Ubiquinol-8 [cytosol] + 3.5 H+ [extracellular space]
   Genes: WP_085282596.1 and WP_085282598.1 and WP_085282600.1 and WP_085282602.1 and WP_085282604.1 and WP_085282606.1 and WP_085282608.1 and WP_085282610.1 and WP_085283275.1 and WP_085283277.1 and WP_085283279.1 and WP_085283280.1 and WP_085283282.1
2. Succinyl-coA reductase (NADPH), EC 1.2.1.76
   H+ + NADPH + Succinyl-CoA <=> CoA + NADP+ + Succinic semialdehyde  (cytosol)
   Genes: WP_085283038.1

Channel-type facilitator
1. Nitrite transport, extracellular
   Nitrite [cytosol] => Nitrite [extracellular space]

Other
1. Ammomnium proton dissociation
   H+ + Ammonia <=> Ammonium  (cytosol)
   Genes: none (spontaneous)

Biomass and maintenance functions
1. Nucleoside-triphosphatase (ATP), EC 3.6.4.9
   ATP + H2O => ADP + H+ + Phosphate  (cytosol)
   Genes: WP_085282639.1 or WP_085282712.1 or WP_085283937.1 or WP_085286087.1
2. ATP maintenance requirement, EC 3.6.1.15, 3.6.1.3, 3.6.1.5
   ATP + H2O => ADP + H+ + Phosphate  (cytosol)
   Genes: none (spontaneous)

Nitrite metabolism
1. NTRARz
   Nitrate + Reduced thioredoxin => H2O + Nitrite + Oxidized thioredoxin  (cytosol)
   Genes: WP_085286061.1

Central Metabolism
1. 3-oxoacid CoA-transferase (Succinyl-CoA: acetoacetate), EC 2.8.3.5
   Acetoacetate + Succinyl-CoA => Acetoacetyl-CoA + Succinate  (cytosol)
   Genes: WP_085285536.1 or WP_085285537.1 or (WP_085285536.1 and WP_085285537.1)

Aromatic Acid Breakdown
1. Phenylacetic acid transport via outer membrane porin
   Phenylacetic acid [extracellular space] <=> Phenylacetic acid [periplasm]
   Genes: WP_085285594.1

Gluconeogenesis
1. Pyruvate dehydrogenase (lipoamide), EC 1.2.4.1
   H+ + Pyruvate + Lipoamide => CO2 + S-Acetyldihydrolipoamide  (cytosol)
   Genes: WP_085284501.1
2. Pyruvate dehydrogenase (dihydrolipoamide) reversible, EC 2.3.1.12
   CoA + S-Acetyldihydrolipoamide <=> Acetyl-CoA + Dihydrolipoamide  (cytosol)
   Genes: WP_085284502.1

Homogentisate Pathway
1. L-Phenylalanine,tetrahydrobiopterin:oxygen oxidoreductase (4-hydroxylating) Phenylalanine, tyrosine and tryptophan biosynthesis EC:1.14.16.1
   O2 + L-Phenylalanine + Tetrahydrobiopterin => H2O + L-Tyrosine + 6,7-Dihydrobiopterin  (cytosol)
   Genes: WP_085282831.1

Vitamin B6 metabolism
1. Pyridoxine oxidase, EC 1.4.3.5
   O2 + Pyridoxine => Hydrogen peroxide + Pyridoxal  (cytosol)
   Genes: WP_085283889.1

Pyridoxine Metabolism
1. Pyridoxal oxidase, EC 1.4.3.5
   2 Hydrogen peroxide + Pyridoxamine => 2 H2O + Ammonium + 0.5 O2 + Pyridoxal  (cytosol)
   Genes: WP_085283889.1

Alternate Carbon source
1. Raffinose hydrolase, EC 3.2.1.26
   H2O + Raffinose => D-Fructose + Melibiose  (periplasm)

Pentose and glucuronate interconversions
1. Ribitol transport in via proton symporter
   H+ [extracellular space] + Ribitol [extracellular space] => H+ [cytosol] + Ribitol [cytosol]
2. Ribitol dehydrogenase, EC 1.1.1.56
   NAD+ + Ribitol <=> H+ + NADH + D-Ribulose  (cytosol)
   Genes: WP_085285849.1

Alanine, aspartate and glutamate metabolism
1. Serine-pyruvate aminotransferase, EC 2.6.1.51
   Pyruvate + L-Serine <=> L-Alanine + Hydroxypyruvate  (cytosol)
   Genes: WP_085284293.1

Phosphate and sulfur
1. Sulfite reductase  NADPH2, EC 1.8.1.2
   4 H+ + 3 NADPH + Sulfite => 3 H2O + Hydrogen sulfide + 3 NADP+  (cytosol)
   Genes: WP_085285203.1

Cofactor and Prosthetic Group Metabolism
1. Hydrogen peroxide reductase (thioredoxin), EC 1.11.1.16
   Hydrogen peroxide + Reduced thioredoxin => 2 H2O + Oxidized thioredoxin  (cytosol)
   Genes: WP_085284628.1 and WP_085285132.1

Aminosugar metabolism
1. UDP-N-acetyl-D-glucosamine 2-epimerase (Hydrolysis), EC 5.1.3.7
   H2O + UDP-N-acetyl-D-glucosamine => N-Acetyl-D-mannosamine + H+ + UDP  (cytosol)
   Genes: WP_085282370.1

UREA CYCLE
1. Urease, EC 3.5.1.5
   2 H+ + H2O + Urea => CO2 + 2 Ammonium  (cytosol)
   Genes: (WP_085283878.1 and WP_085283879.1 and WP_085283880.1) or (WP_085283875.1 and WP_085283876.1 and WP_085283877.1 and WP_085283878.1 and WP_085283879.1 and WP_085283880.1 and WP_085283881.1)

Nucleotides and nucleic acids
1. Uricase, EC 1.7.3.3
   2 H2O + O2 + Urate => Allantoin + CO2 + Hydrogen peroxide  (cytosol)